A KEGG organism pathway
Organism: Apis laboriosa (Himalayan honeybee) (Eukaryotes > Animals > Insects > Hymenoptera)
The steps and any description are KEGG's general ones. This genome's genes are matched to them by orthology.

[Interactions and regulation (reference wiring, genes placed by orthology)]
  raptor binds Tor.
  Tor binds Lst8.
  The complex of raptor + Tor + Lst8 inhibits the complex of Atg1 + Atg13 + Atg101 by phosphorylation.
  The complex of raptor + Tor + Lst8 activates Tap42.
  Tap42 activates mts.
  mts inhibits the complex of Atg1 + Atg13 + Atg101 by dephosphorylation.
  Atg1 activates Atg13.
  Atg13 binds Atg101.
  Pi3K59F activates 1-Phosphatidyl-D-myo-inositol by phosphorylation.
  Atg10 activates Atg12.
  Atg5 binds Atg12.
  Atg16 binds the complex of Atg12 + Atg5.
  The complex of Atg16 + Atg12 + Atg5 indirectly activates Atg8a.
  The complex of Atg16 + Atg12 + Atg5 activates Atg3.
  Atg3 activates Atg8a.
  Atg4a/Atg4b activates Atg8a.
  Atg4a/Atg4b inhibits the complex of Atg8a + Phosphatidylethanolamine.
  Atg7 activates Atg12 and Atg8a.

[Genes]
  raptor (122713645): regulatory-associated protein of mTOR isoform X1 [K07204]
  Tor (122718206): serine/threonine-protein kinase mTOR [K07203; EC 2.7.11.1]
  Lst8 (122715371): target of rapamycin complex subunit lst8 isoform X1 [K08266]
  Atg1 (122712392): serine/threonine-protein kinase unc-51 [K08269; EC 2.7.11.1]
  Atg13 (122712460): autophagy-related protein 13 isoform X1 [K08331]
  Atg101 (122713282): autophagy-related protein 101 [K19730]
  Tap42 (122711948): immunoglobulin-binding protein 1 [K17606]
  mts (122718929): serine/threonine-protein phosphatase 2A catalytic subunit alpha isoform [K04382; EC 3.1.3.16]
  Atg9 (122711572): autophagy-related protein 9A [K17907]
  Atg2 (122715265): autophagy-related protein 2 homolog B isoform X1 [K17906]
  Atg18a (122714608): WD repeat domain phosphoinositide-interacting protein 2 isoform X1 [K17908]
  Atg6 (122715138): beclin-1-like protein isoform X1 [K08334]
  Pi3K59F (122719141): phosphatidylinositol 3-kinase catalytic subunit type 3 isoform X1 [K00914; EC 2.7.1.137]
  Vps15 (122718446): phosphoinositide 3-kinase regulatory subunit 4 [K08333; EC 2.7.11.1]
  Atg12 (122713666): autophagy protein 12-like isoform X1 [K08336]
  Atg5 (122716464): autophagy protein 5 [K08339]
  Atg16 (122713166): autophagy-related protein 16 isoform X1 [K17890]
  Atg7 (122717223): ubiquitin-like modifier-activating enzyme atg7 isoform X1 [K08337]
  Atg10 (122717917): ubiquitin-like-conjugating enzyme ATG10 isoform X1 [K17888]
  Atg3 (122715964): ubiquitin-like-conjugating enzyme ATG3 [K08343]
  Atg8a (122711079): gamma-aminobutyric acid receptor-associated protein [K08341]
  Atg4a (122715800): cysteine protease ATG4B isoform X1 [K08342; EC 3.4.22.-]
  Atg4b (122718214): cysteine protease ATG4D isoform X1 [K08342; EC 3.4.22.-]

This pathway is Autophagy - other - Apis laboriosa (Himalayan honeybee).
KEGG pathway alab04136
Class: Cellular Processes > Transport and catabolism
